Organism: Stenotrophomonas daejeonensis. Proteins placed by automatic annotation (unreviewed entries).

Member: 4-hydroxybenzoate polyprenyltransferase (EC 2.5.1.39). Genes: ubiA (ABB34_01750, A0A0R0E2B0)
  all-trans-octaprenyl diphosphate + 4-hydroxybenzoate = 4-hydroxy-3-(all-trans-octaprenyl)benzoate + diphosphate [RHEA:27782]
Member: 2-methoxy-6-polyprenyl-1,4-benzoquinol methylase (EC 2.1.1.201); demethylmenaquinone methyltransferase (EC 2.1.1.163). Genes: ubiE (ABB34_11070, A0A0R0DP11)
  a 2-methoxy-6-(all-trans-polyprenyl)benzene-1,4-diol + S-adenosyl-L-methionine = a 5-methoxy-2-methyl-3-(all-trans-polyprenyl)benzene-1,4-diol + S-adenosyl-L-homocysteine + H(+) [RHEA:28286]
  a 2-demethylmenaquinol + S-adenosyl-L-methionine = a menaquinol + S-adenosyl-L-homocysteine + H(+) [RHEA:42640]
Member: 3-demethylubiquinol 3-O-methyltransferase (EC 2.1.1.64); 2-polyprenyl-6-hydroxyphenol methylase (EC 2.1.1.222). Genes: ubiG (ABB34_11925, A0A0R0DQ24)
  a 3-demethylubiquinol + S-adenosyl-L-methionine = a ubiquinol + S-adenosyl-L-homocysteine + H(+) [RHEA:44380]
  a 3-(all-trans-polyprenyl)benzene-1,2-diol + S-adenosyl-L-methionine = a 2-methoxy-6-(all-trans-polyprenyl)phenol + S-adenosyl-L-homocysteine + H(+) [RHEA:31411]
Member: 3-demethoxyubiquinol 3-hydroxylase (EC 1.14.99.60). Genes: coq7 (ABB34_09975, A0A0R0DPZ7)
  a 5-methoxy-2-methyl-3-(all-trans-polyprenyl)benzene-1,4-diol + AH2 + O2 = a 3-demethylubiquinol + A + H2O [RHEA:50908]
Other members. Genes: ubiT (ABB34_10965, A0A0R0DPC1), ubiU (ABB34_10590, A0A0R0DPI2), ubiV (ABB34_10595, A0A0R0DQX4), ABB34_09600 (A0A0R0DRN4), ubiJ (ABB34_06020, A0A0R0DX09), ABB34_06025 (A0A0R0DX51), ABB34_12635 (A0A0R0DZN8), ABB34_09605 (A0A0R0E1G9), ubiK (ABB34_01665, A0A0R0ECN6)

Pathway: ubiquinone biosynthesis (cofactor biosynthesis) in Stenotrophomonas daejeonensis.
